MapMan bin: Amino acid metabolism > biosynthesis > glutamate family > glutamate-derived amino acids > ornithine > N2-acetylornithine deacetylase
Species: Brassica rapa
Database: MapMan bin assignment (PLAZA 5.0)
Identifier: 4.1.1.1.1.6
Parent bin: Amino acid metabolism > biosynthesis > glutamate family > glutamate-derived amino acids > ornithine

Genes assigned to this bin (2):
- BraA01t00932Z
- BraA03t14168Z
